Organism: Amycolatopsis bartoniae. Proteins placed by automatic annotation (unreviewed entries).

Sub-pathway: 7,8-diaminononanoate from 8-amino-7-oxononanoate (SAM route)
Step 1 of 1: adenosylmethionine--8-amino-7-oxononanoate transaminase (EC 2.6.1.62). Genes: bioA (GCM10017566_68410, A0A8H9J1S4)
  (8S)-8-amino-7-oxononanoate + S-adenosyl-L-methionine = S-adenosyl-4-methylsulfanyl-2-oxobutanoate + (7R,8S)-7,8-diammoniononanoate [RHEA:16861]

Sub-pathway: biotin from 7,8-diaminononanoate
Step 1 of 2: dethiobiotin synthase (EC 6.3.3.3). Genes: bioD (GCM10017566_68440, A0A8H9J2W0)
  (7R,8S)-7,8-diammoniononanoate + CO2 + ATP = (4R,5S)-dethiobiotin + ADP + phosphate + 3 H(+) [RHEA:15805]
Step 2 of 2: biotin synthase (EC 2.8.1.6). Genes: bioB (GCM10017566_68450, A0A8H9M8N1)
  (4R,5S)-dethiobiotin + (sulfur carrier)-SH + 2 reduced [2Fe-2S]-[ferredoxin] + 2 S-adenosyl-L-methionine = (sulfur carrier)-H + biotin + 2 5'-deoxyadenosine + 2 L-methionine + 2 oxidized [2Fe-2S]-[ferredoxin] [RHEA:22060]

Pathway: biotin biosynthesis (cofactor biosynthesis) in Amycolatopsis bartoniae.
